Pathway: Propanoate metabolism - Myxocyprinus asiaticus (Chinese sucker)
KEGG pathway masi00640
Organism: Myxocyprinus asiaticus (Chinese sucker) (Eukaryotes > Animals > Fishes > Cypriniformes)
Derived from the reference map by orthology, which does not show that the pathway is active here.
Class: Metabolism > Carbohydrate metabolism

## Propanoyl-CoA metabolism, propanoyl-CoA => succinyl-CoA (module M00741, complete in this genome)
1. Propanoyl-CoA => (S)-Methylmalonyl-CoA. ATP + Propanoyl-CoA + HCO3- <=> ADP + Orthophosphate + (S)-Methylmalonyl-CoA (R01859, EC 6.4.1.3). Catalysed by propionyl-CoA carboxylase alpha subunit: pcca (127443693); propionyl-CoA carboxylase beta subunit: 127441522, 127442591.
2. (S)-Methylmalonyl-CoA <=> (R)-Methylmalonyl-CoA. (R)-Methylmalonyl-CoA <=> (S)-Methylmalonyl-CoA (R02765, EC 5.1.99.1). Catalysed by methylmalonyl-CoA/ethylmalonyl-CoA epimerase: mcee (127409749), 127438841.
3. (R)-Methylmalonyl-CoA <=> Succinyl-CoA (R00833, EC 5.4.99.2). Catalysed by methylmalonyl-CoA mutase: mmut (127409855), 127415647.

## Malonate semialdehyde pathway, propanoyl-CoA => acetyl-CoA (module M00013, partly present)
1. Propanoyl-CoA <=> Propenoyl-CoA. Electron-transferring flavoprotein + Propanoyl-CoA <=> Reduced electron-transferring flavoprotein + Propenoyl-CoA (R04432, EC 1.3.8.1). Catalysed by butyryl-CoA dehydrogenase: 127432595, 127433298. Alternatively: Propanoyl-CoA + Oxygen <=> Propenoyl-CoA + Hydrogen peroxide (R12356, EC 1.3.3.6). Catalysed by acyl-CoA oxidase: 127411722, acox3 (127440102), acox1 (127449005).
2. Propenoyl-CoA <=> 3-Hydroxypropionyl-CoA. 3-Hydroxypropionyl-CoA <=> Propenoyl-CoA + H2O (R03045, EC 4.2.1.17). Catalysed by enoyl-CoA hydratase: echs1 (127412081), 127414186; enoyl-CoA hydratase / 3-hydroxyacyl-CoA dehydrogenase / 3,2-trans-enoyl-CoA isomerase: ehhadh (127447182); enoyl-CoA hydratase / long-chain 3-hydroxyacyl-CoA dehydrogenase: hadhaa (127416366), 127455035.
3. 3-Hydroxypropionyl-CoA => 3-Hydroxypropanoate. 3-Hydroxypropanoate + CoA <=> 3-Hydroxypropionyl-CoA + H2O (R03158, EC 3.1.2.4). Catalysed by 3-hydroxyisobutyryl-CoA hydrolase: 127446765, 127448033.
4. 3-Hydroxypropanoate <=> 3-Oxopropanoate. Reaction R01608. No gene is listed for this step.
5. 3-Oxopropanoate => Acetyl-CoA. 3-Oxopropanoate + CoA + NAD+ <=> Acetyl-CoA + CO2 + NADH + H+ (R00705, EC 1.2.1.18, 1.2.1.27). Catalysed by malonate-semialdehyde dehydrogenase (acetylating) / methylmalonate-semialdehyde dehydrogenase: 127411326, aldh6a1 (127454867). Alternatively: 3-Oxopropanoate + CoA + NADP+ <=> Acetyl-CoA + CO2 + NADPH + H+ (R00706, EC 1.2.1.18). Catalysed by malonate-semialdehyde dehydrogenase (acetylating) / methylmalonate-semialdehyde dehydrogenase: 127411326, aldh6a1.

## Further reactions
* Propanoyl-CoA <=> Propionyladenylate. Propionyladenylate + CoA <=> AMP + Propanoyl-CoA (R00926, EC 6.2.1.1, 6.2.1.17). Catalysed by acetyl-CoA synthetase: 127410651, 127419103, acss2 (127420374), 127440674, acss2l (127442515), 127455284; propionyl-CoA synthetase: acss3 (127436786).
* Propionyladenylate <=> Propanoate. ATP + Propanoate <=> Diphosphate + Propionyladenylate (R01354, EC 6.2.1.1, 6.2.1.17). Catalysed by acetyl-CoA synthetase: 127410651, 127419103, acss2, 127440674, acss2l, 127455284; propionyl-CoA synthetase: acss3.
* Thiamin diphosphate + 2-Oxobutanoate => 2-(alpha-Hydroxypropyl)thiamine diphosphate. 2-Oxobutanoate + Thiamin diphosphate <=> 2-(alpha-Hydroxypropyl)thiamine diphosphate + CO2 (R10996, EC 1.2.4.4). Catalysed by 2-oxoisovalerate dehydrogenase E1 component subunit alpha: 127417322, 127456123; 2-oxoisovalerate dehydrogenase E1 component subunit beta: 127452639, bckdhb (127454405).
* 2-(alpha-Hydroxypropyl)thiamine diphosphate + Enzyme N6-(lipoyl)lysine <=> Enzyme N6-(S-propyldihydrolipoyl)lysine + Thiamin diphosphate (R10997, EC 1.2.4.4). Catalysed by 2-oxoisovalerate dehydrogenase E1 component subunit alpha: 127417322, 127456123; 2-oxoisovalerate dehydrogenase E1 component subunit beta: 127452639, bckdhb.
* Enzyme N6-(S-propyldihydrolipoyl)lysine => Enzyme N6-(dihydrolipoyl)lysine + Propanoyl-CoA. Propanoyl-CoA + Enzyme N6-(dihydrolipoyl)lysine <=> CoA + Enzyme N6-(S-propyldihydrolipoyl)lysine (R10998, EC 2.3.1.168). Catalysed by 2-oxoisovalerate dehydrogenase E2 component (dihydrolipoyl transacylase): 127438338, dbt (127439103), 127443066.
* Enzyme N6-(dihydrolipoyl)lysine => Enzyme N6-(lipoyl)lysine. Enzyme N6-(dihydrolipoyl)lysine + NAD+ <=> Enzyme N6-(lipoyl)lysine + NADH + H+ (R07618, EC 1.8.1.4). Catalysed by dihydrolipoyl dehydrogenase: 127436342, 127437741.
* beta-Alanine <=> 3-Oxopropanoate. beta-Alanine + 2-Oxoglutarate <=> 3-Oxopropanoate + L-Glutamate (R00908, EC 2.6.1.19). Catalysed by 4-aminobutyrate aminotransferase / (S)-3-amino-2-methylpropionate transaminase: 127450097, 127452042.
* Acetyl-CoA => Malonyl-CoA. ATP + Acetyl-CoA + HCO3- <=> ADP + Orthophosphate + Malonyl-CoA (R00742, EC 6.4.1.2). Catalysed by acetyl-CoA carboxylase / biotin carboxylase 2: 127418333, 127438260; acetyl-CoA carboxylase / biotin carboxylase 1: 127430727, 127437002.
* Malonyl-CoA => Acetyl-CoA. Malonyl-CoA <=> Acetyl-CoA + CO2 (R00233, EC 4.1.1.9). Catalysed by malonyl-CoA decarboxylase: 127417268, 127455908.
* (S)-Methylmalonyl-CoA => Propanoyl-CoA. (S)-Methylmalonyl-CoA <=> Propanoyl-CoA + CO2 (R00923, EC 4.1.1.-). Catalysed by ethylmalonyl-CoA/methylmalonyl-CoA decarboxylase: echdc1 (127454419).
* (S)-Methylmalonate semialdehyde => Propanoyl-CoA. (S)-Methylmalonate semialdehyde + CoA + NAD+ <=> Propanoyl-CoA + CO2 + NADH + H+ (R00935, EC 1.2.1.27). Catalysed by malonate-semialdehyde dehydrogenase (acetylating) / methylmalonate-semialdehyde dehydrogenase: 127411326, aldh6a1.
* Succinate <=> Succinyl-CoA. GTP + Succinate + CoA <=> GDP + Orthophosphate + Succinyl-CoA (R00432, EC 6.2.1.4). Catalysed by succinyl-CoA synthetase alpha subunit: suclg1 (127443962), 127444594; succinyl-CoA synthetase beta subunit: 127426279, 127428066, 127446476, 127448932.
* 2-Hydroxybutanoic acid <=> 2-Oxobutanoate. 2-Hydroxybutanoic acid + NAD+ <=> 2-Oxobutanoate + NADH + H+ (R01000, EC 1.1.1.27). Catalysed by L-lactate dehydrogenase: 127432860, 127435131, ldhbb (127435590), 127435789, ldhba (127436853), 127437084.

## Modules complete in this genome
* Propanoyl-CoA metabolism, propanoyl-CoA => succinyl-CoA (M00741)
